AMP biosynthesis via salvage pathway in Chryseobacterium potabilaquae

Class: Purine metabolism. Proteins placed by automatic annotation (unreviewed entries).

Sub-pathway: AMP from ADP
Step 1 of 1: adenylate kinase (EC 2.7.4.3). Genes: adk (CHRY9293_00968, A0A6N4X5A3)
  AMP + ATP = 2 ADP [RHEA:12973]

Sub-pathway: AMP from adenine
Step 1 of 1: adenine phosphoribosyltransferase (EC 2.4.2.7). Genes: apt (CHRY9293_02423, A0A6N4XBE4)
  AMP + diphosphate = 5-phospho-alpha-D-ribose 1-diphosphate + adenine [RHEA:16609]
